# Multi-process regulation > UPR (Unfolded Protein Response) signalling > IRE1-bZIP60 pathway > transcription factor (bZIP60)

Organism: Zostera marina
Source: MapMan bin assignment (PLAZA 5.0)

Genes assigned to this bin (1):
- Zosma05g19040

Identifier: 27.11.1.2
Parent bin: Multi-process regulation > UPR (Unfolded Protein Response) signalling > IRE1-bZIP60 pathway
